Organism: Candidatus Pantoea floridensis. Proteins placed by automatic annotation (unreviewed entries).

Member: tRNA (guanine(46)-N(7))-methyltransferase (EC 2.1.1.33). Genes: trmB (SAMN06273570_2545, A0A286BVJ8)
  guanosine(46) in tRNA + S-adenosyl-L-methionine = N(7)-methylguanosine(46) in tRNA + S-adenosyl-L-homocysteine [RHEA:42708]

Pathway: N(7)-methylguanine-tRNA biosynthesis (trna modification) in Candidatus Pantoea floridensis.
